MapMan bin: Chromatin organisation > nucleosome remodeling > ETL1 chromatin remodeling complex
Species: Zea mays
Database: MapMan bin assignment (PLAZA 5.0)
Identifier: 12.4.6
Parent bin: Chromatin organisation > nucleosome remodeling
Child terms with annotated genes: Chromatin organisation > nucleosome remodeling > ETL1 chromatin remodeling complex > ATPase component Etl1 (1)

Chromatin organisation > nucleosome remodeling > ETL1 chromatin remodeling complex > ATPase component Etl1 (1):
LOC103646072
